L-histidine degradation into L-glutamate in Halosimplex litoreum

Class: Amino-acid degradation. Proteins placed by automatic annotation (unreviewed entries).

Sub-pathway: N-formimidoyl-L-glutamate from L-histidine
Step 1 of 3: histidine ammonia-lyase (EC 4.3.1.3). Genes: hutH (I7X12_05300, A0A7T3G0J6)
  L-histidine = trans-urocanate + NH4(+) [RHEA:21232]
